Amino acid metabolism > aspartate group amino acid biosynthesis > aspartate-derived amino acids > aspartate-semialdehyde dehydrogenase
Beta vulgaris subsp. vulgaris, MapMan bin assignment (MapMan store resource 534)

Identifier: 4.2.2.2
Parent bin: Amino acid metabolism > aspartate group amino acid biosynthesis > aspartate-derived amino acids

Genes assigned to this bin (1):
- bv9_203920_xdop
